A KEGG organism pathway
Organism: Rhinolophus ferrumequinum (greater horseshoe bat) (Eukaryotes > Animals > Mammals > Chiroptera)
Derived from the reference map by orthology, which does not show that the pathway is active here.

Reactions
  OPC8-CoA => trans-2-Enoyl-OPC8-CoA. OPC8-CoA + FAD <=> trans-2-Enoyl-OPC8-CoA + FADH2 (R07888, EC 1.3.3.6). Catalysed by acyl-CoA oxidase: ACOX1 (117013010), ACOX3 (117022138).
  3-Oxo-OPC8-CoA => OPC6-CoA. OPC6-CoA + Acetyl-CoA <=> CoA + 3-Oxo-OPC8-CoA (R07891, EC 2.3.1.16). Catalysed by acetyl-CoA acyltransferase 1: ACAA1 (117036628).
  OPC6-CoA => trans-2-Enoyl-OPC6-CoA. OPC6-CoA + FAD <=> trans-2-Enoyl-OPC6-CoA + FADH2 (R07892, EC 1.3.3.6). Catalysed by acyl-CoA oxidase: ACOX1, ACOX3.
  3-Oxo-OPC6-CoA => OPC4-CoA. OPC4-CoA + Acetyl-CoA <=> CoA + 3-Oxo-OPC6-CoA (R07895, EC 2.3.1.16). Catalysed by acetyl-CoA acyltransferase 1: ACAA1.
  OPC4-CoA => trans-2-Enoyl-OPC4-CoA. OPC4-CoA + FAD <=> trans-2-Enoyl-OPC4-CoA + FADH2 (R07896, EC 1.3.3.6). Catalysed by acyl-CoA oxidase: ACOX1, ACOX3.
  3-Oxo-OPC4-CoA => (+)-7-Isojasmonic acid CoA. (+)-7-Isojasmonic acid CoA + Acetyl-CoA <=> CoA + 3-Oxo-OPC4-CoA (R07899, EC 2.3.1.16). Catalysed by acetyl-CoA acyltransferase 1: ACAA1.
  (9Z,12Z,15Z)-Octadecatrienoic acid => Stearidonic acid. (9Z,12Z,15Z)-Octadecatrienoic acid + Reduced acceptor + Oxygen <=> Stearidonic acid + Acceptor + 2 H2O (R07861, EC 1.14.19.-). Catalysed by acyl-CoA 6-desaturase (Delta-6 desaturase): FADS2 (117030358).
  Phosphatidylcholine => (9Z,12Z,15Z)-Octadecatrienoic acid. Phosphatidylcholine + H2O <=> 1-Acyl-sn-glycero-3-phosphocholine + (9Z,12Z,15Z)-Octadecatrienoic acid (R07859, EC 3.1.1.4). Catalysed by secretory phospholipase A2: PLA2G3 (117017628), PLA2G1B (117017782), 117019496, PLA2G12A (117022211), PLA2G5 (117026522), PLA2G2A (117026523), PLA2G2F (117027236), PLA2G2D (117027266), PLA2G2C (117027682), PLA2G2E (117027837), PLA2G12B (117036414); phospholipase B1, membrane-associated: PLB1 (117033394); cytosolic phospholipase A2: PLA2G4A (117014282), PLA2G4F (117022803), PLA2G4E (117022823), PLA2G4D (117023696); calcium-independent phospholipase A2: PLA2G6 (117029004); HRAS-like suppressor 3: 117030140.
  Phosphatidylcholine => (9Z,12Z,15Z)-Octadecatrienoic acid. Phosphatidylcholine + H2O <=> 2-Acyl-sn-glycero-3-phosphocholine + (9Z,12Z,15Z)-Octadecatrienoic acid (R07860, EC 3.1.1.32). Catalysed by HRAS-like suppressor 3: 117030140.

Name of this pathway: alpha-Linolenic acid metabolism - Rhinolophus ferrumequinum (greater horseshoe bat)
KEGG pathway rfq00592
Class: Metabolism > Lipid metabolism
